acetyl-CoA biosynthesis from citrate

Organism: Oryza sativa japonica
Source: OryzaCyc PMN 17 (computationally predicted pathway/genome database)

Steps:
1. citrate + coenzyme A + ATP => oxaloacetate + acetyl-CoA + phosphate + ADP (EC 2.3.3.8; ATP-CITRATE-PRO-S--LYASE-RXN)
   enzyme: ATP citrate synthase, encoded by Os11g0693800, Os12g0566300, Os11g0696200, Os01g0300200

Genes (4): Os11g0693800, Os12g0566300, Os11g0696200, Os01g0300200

Identifier: PWY-5172
Pathway class: Acetyl-CoA Biosynthesis
Part of: superpathway of acetyl-CoA biosynthesis
Linked pathways: acetyl-CoA -> very long chain fatty acid biosynthesis I -> flavonoid biosynthesis -> mevalonate pathway I (eukaryotes and bacteria)

Summary:
Supporting evidence for this pathway in Oryza sativa Japonica Group: This pathway is on the list of Common Viridiplantae Pathways (CVP) generated for the COMET project, which includes pathways that are thought to be present in all or most Viridiplantae species including algae. All UPP pathways are automatically imported into databases regardless of Pathologic predictions. Summary from MetaCyc: Acetyl-CoA is a central metabolite that plays important roles in many aspects of metabolism. In plants, like in animals, mitochondrial acetyl-CoA feeds into the TCA cycle for the generation of energy and reducing power. In the plastid, acetyl-CoA serves as a substrate for de novo fatty acid biosynthesis. In the plant cell cytosol, acetyl-CoA (its derivative malonyl-CoA to be precise) is a precursor for the synthesis of very long chain fatty acids and many secondary metabolites including flavonoids and terpenoids. The distinct pools of acetyl-CoA are generated via different biosynthetic routes in plants. The mitochondrial and plastid acetyl-CoA pools are derived from pyruvate by pyruvate dehydrogenase complex (see pathway pyruvate decarboxylation to acetyl CoA I), whereas the cytosolic pool is derived from citrate in a reaction catalyzed by EC 2.3.3.8. Besides plants, the pathway for acetyl-CoA biosynthesis from cirate, illustrated here, also occurs in vertebrates. In vertebrates, de novo fatty acid biosynthesis and cholesterol genesis are cytosolic processes. The acetyl-CoA synthesized from citrate in the cytosol feeds into these processes.
